EMBL GEMs Nocardia pneumoniae NBRC 100136: Transport, extracellular
Organism: Nocardia pneumoniae NBRC 100136
39 reactions and 23 genes.
The model file names no subsystems; reactions are grouped by the subsystem or pathway that their identifiers have in BiGG, VMH, KEGG or MetaCyc, so a group may be only a fragment of its pathway.

1. 4 aminobutyrate reversible transport in via proton symport
   4-Aminobutanoate [extracellular space] + H+ [extracellular space] <-> 4-Aminobutanoate [cytosol] + H+ [cytosol]
   Genes: WP_051022418.1

2. Acetoacetate transport via proton symport
   Acetoacetate [extracellular space] + H+ [extracellular space] <-> Acetoacetate [cytosol] + H+ [cytosol]
   Genes: WP_040786289.1

3. Acetaldehyde reversible transport
   Acetaldehyde [extracellular space] <-> Acetaldehyde [cytosol]
   Genes: none (spontaneous)

4. N-acetylneuraminate proton symport
   N-Acetylneuraminate [extracellular space] + H+ [extracellular space] -> N-Acetylneuraminate [cytosol] + H+ [cytosol]
   Genes: WP_051022866.1

5. Adenine transport in via proton symport
   Adenine [extracellular space] + H+ [extracellular space] -> Adenine [cytosol] + H+ [cytosol]

6. D arabinose reversible transport
   D Arabinose [extracellular space] <-> D Arabinose [cytosol]

7. L arganine reversible transport via proton symport
   L-Arginine [extracellular space] + H+ [extracellular space] -> L-Arginine [cytosol] + H+ [cytosol]
   Genes: WP_040778834.1

8. ARGtiDF
   L-Arginine [extracellular space] <-> L-Arginine [cytosol]
   Genes: WP_040782564.1

9. Aspartate transport via proton symport (2 H)
   L-Aspartate [extracellular space] + 2 H+ [extracellular space] -> L-Aspartate [cytosol] + 2 H+ [cytosol]
   Genes: WP_051022264.1

10. Butyrate transport via proton symport, reversible
   Butyrate (n-C4:0) [extracellular space] + H+ [extracellular space] <-> Butyrate (n-C4:0) [cytosol] + H+ [cytosol]
   Genes: WP_040786289.1

11. CAATPS
   ATP [cytosol] + 2 Calcium [cytosol] + H2O [cytosol] -> ADP [cytosol] + Phosphate [cytosol] + 2 Calcium [extracellular space] + H+ [extracellular space]
   Genes: WP_063821674.1

12. Lysine/Cadaverine antiporter
   1,5-Diaminopentane [cytosol] + H+ [extracellular space] + L-Lysine [extracellular space] -> H+ [cytosol] + L-Lysine [cytosol] + 1,5-Diaminopentane [extracellular space]

13. LYStiDF
   L-Lysine [extracellular space] <-> L-Lysine [cytosol]
   Genes: WP_040782564.1

14. CO2 transporter via diffusion
   CO2 [extracellular space] <-> CO2 [cytosol]
   Genes: none (spontaneous)

15. Cytidine transport in via sodium symport
   Cytidine [extracellular space] + Sodium [extracellular space] -> Cytidine [cytosol] + Sodium [cytosol]
   Genes: WP_040785912.1

16. Deoxycytidine transport in via proton symport
   Deoxycytidine [extracellular space] + H+ [extracellular space] -> Deoxycytidine [cytosol] + H+ [cytosol]
   Genes: WP_040785912.1

17. Deoxyribose transport via ABC system
   ATP [cytosol] + H2O [cytosol] + Deoxyribose [extracellular space] -> ADP [cytosol] + H+ [cytosol] + Phosphate [cytosol] + Deoxyribose [cytosol]

18. L-fucose transport via proton symport
   L-Fucose [extracellular space] + H+ [extracellular space] <-> L-Fucose [cytosol] + H+ [cytosol]

19. Fumarate transport via proton symport (2 H)
   Fumarate [extracellular space] + 2 H+ [extracellular space] -> Fumarate [cytosol] + 2 H+ [cytosol]
   Genes: WP_051022264.1

20. D-glucose transport in via proton symport
   D-Glucose [extracellular space] + H+ [extracellular space] -> D-Glucose [cytosol] + H+ [cytosol]
   Genes: WP_040772727.1

21. Guanine reversible transport via proton symport
   Guanine [extracellular space] + H+ [extracellular space] -> Guanine [cytosol] + H+ [cytosol]
   Genes: WP_040775104.1

22. H2O transport via diffusion
   H2O [extracellular space] <-> H2O [cytosol]
   Genes: WP_040775868.1 (can also be spontaneous)

23. H2St
   Hydrogen sulfide [extracellular space] <-> Hydrogen sulfide [cytosol]
   Genes: none (spontaneous)

24. Hypoxanthine reversible transport via proton symport
   H+ [extracellular space] + Hypoxanthine [extracellular space] -> H+ [cytosol] + Hypoxanthine [cytosol]
   Genes: WP_040775104.1

25. Potassium reversible transport  via proton symport
   H+ [extracellular space] + Potassium [extracellular space] -> H+ [cytosol] + Potassium [cytosol]
   Genes: WP_040780267.1 or WP_040781075.1

26. Malate transport via proton symport (2 H)
   2 H+ [extracellular space] + L-Malate [extracellular space] -> 2 H+ [cytosol] + L-Malate [cytosol]
   Genes: WP_051022264.1

27. Sodium proton antiporter  HNA is 11
   Sodium [cytosol] + H+ [extracellular space] -> H+ [cytosol] + Sodium [extracellular space]
   Genes: WP_040779181.1 or WP_040784167.1 or WP_040784168.1 or WP_040784169.1 or WP_040784346.1

28. Ammonia reversible transport
   Ammonium [extracellular space] <-> Ammonium [cytosol]
   Genes: WP_085997094.1 (can also be spontaneous)

29. NO transport (diffusion)
   Nitric oxide [extracellular space] <-> Nitric oxide [cytosol]

30. O2 transport  diffusion
   O2 [extracellular space] <-> O2 [cytosol]
   Genes: none (spontaneous)

31. Ornithine transport via diffusion
   Ornithine [extracellular space] <-> Ornithine [cytosol]
   Genes: WP_040782564.1

32. Pantothenate reversible transport via proton symport
   H+ [extracellular space] + (R)-Pantothenate [extracellular space] <-> H+ [cytosol] + (R)-Pantothenate [cytosol]
   Genes: WP_040777228.1

33. L proline reversible transport via proton symport
   H+ [extracellular space] + L-Proline [extracellular space] <-> H+ [cytosol] + L-Proline [cytosol]
   Genes: WP_040787343.1 or WP_051022866.1

34. Spermidine transport out via proton antiport
   Spermidine [cytosol] + H+ [extracellular space] -> H+ [cytosol] + Spermidine [extracellular space]
   Genes: WP_083889531.1

35. Succinate transport via proton symport (2 H)
   2 H+ [extracellular space] + Succinate [extracellular space] -> 2 H+ [cytosol] + Succinate [cytosol]
   Genes: WP_051022264.1

36. Succinate transport via proton symport
   H+ [extracellular space] + Succinate [extracellular space] <-> H+ [cytosol] + Succinate [cytosol]
   Genes: WP_040781867.1 or WP_051022264.1

37. Thymidine transport in via sodium symport
   Sodium [extracellular space] + Thymidine [extracellular space] -> Sodium [cytosol] + Thymidine [cytosol]
   Genes: WP_040785912.1

38. Uridine transport in via proton symport
   H+ [extracellular space] + Uridine [extracellular space] -> H+ [cytosol] + Uridine [cytosol]
   Genes: WP_040785912.1

39. Uridine transport in via sodium symport
   Sodium [extracellular space] + Uridine [extracellular space] -> Sodium [cytosol] + Uridine [cytosol]
   Genes: WP_040785912.1

Genes: WP_051022418.1, WP_040786289.1, WP_051022866.1, WP_040778834.1, WP_040782564.1, WP_051022264.1, WP_063821674.1, WP_040785912.1, WP_040772727.1, WP_040775104.1, WP_040775868.1, WP_040780267.1, WP_040781075.1, WP_040779181.1, WP_040784167.1, WP_040784168.1, WP_040784169.1, WP_040784346.1, WP_085997094.1, WP_040777228.1, WP_040787343.1, WP_083889531.1, WP_040781867.1